Glycine biosynthesis in Flavobacterium album

Class: Amino-acid biosynthesis. Proteins placed by automatic annotation (unreviewed entries).

Sub-pathway: glycine from L-serine
Step 1 of 1: glycine hydroxymethyltransferase (EC 2.1.2.1). Genes: glyA (HYN59_12975, A0A2S1R033)
  (6R)-5,10-methylene-5,6,7,8-tetrahydrofolate + glycine + H2O = (6S)-5,6,7,8-tetrahydrofolate + L-serine [RHEA:15481]
